Organism: Homo sapiens

Components:
1. SLC35D3 (Solute carrier family 35 member D3, UniProt Q5M8T2)
2. ZNF418 (Zinc finger protein 418, UniProt Q8TF45)
3. GPCPD1 (Glycerophosphocholine phosphodiesterase GPCPD1, UniProt Q9NPB8)

hu.MAP: huMAP3_10137.1
Evidence: machine learning method evidence used in automatic assertion (ECO:0008004)

Complex: Predicted complex GPCPD1-SLC35D3-ZNF418
Complex Portal accession: CPX-17266